Murein Recycling in Granulibacter bethesdensis CGDNIH1
Subsystem of EMBL GEMs Granulibacter bethesdensis CGDNIH1, a genome-scale metabolic model of Granulibacter bethesdensis CGDNIH1. It holds 24 reactions and 15 genes.
The model file names no subsystems; reactions are grouped by the subsystem or pathway that their identifiers have in BiGG, VMH, KEGG or MetaCyc, so a group may be only a fragment of its pathway.

1. Murein D,D-endopeptidase (murein5px4p) (periplasm)
   H2O + Two disacharide linked murein units, pentapeptide crosslinked tetrapeptide (A2pm->D-ala) (middle of chain) -> Two linked disacharide pentapeptide and tetrapeptide murein units (uncrosslinked, middle of chain)  (periplasm)
   Genes: WP_011632151.1

2. Murein D,D-endopeptidase (murein4px4px4p) (periplasm)
   H2O + Three disacharide linked murein units (tetrapeptide crosslinked tetrapeptide (A2pm->D-ala) & tetrapeptide corsslinked tetrapeptide (A2pm->D-ala)) (middle of chain) -> Three disacharide linked murein units (tetrapeptide crosslinked tetrapeptide (A2pm->D-ala), one uncrosslinked tetrapaptide) (middle of chain)  (periplasm)
   Genes: WP_011632151.1

3. Murein lytic transglycosylase (murein4px4p4p) (periplasm)
   Three disacharide linked murein units (tetrapeptide crosslinked tetrapeptide (A2pm->D-ala), one uncrosslinked tetrapaptide) (middle of chain) -> N-Acetyl-D-glucosamine(anhydrous)N-Acetylmuramyl-tetrapeptide + Two disacharide linked murein units, tetrapeptide corsslinked tetrapeptide (A2pm->D-ala) (middle of chain)  (periplasm)
   Genes: WP_011631777.1 or WP_011632551.1 or WP_011633033.1 or WP_025318982.1 or WP_050748462.1 or WP_096912886.1

4. N-Acetyl-D-glucosamine(anhydrous)N-Acetylmuramyl-tetrapeptide amidase (periplasm)
   N-Acetyl-D-glucosamine(anhydrous)N-Acetylmuramyl-tetrapeptide + H2O -> L-alanine-D-glutamate-meso-2,6-diaminoheptanedioate-D-alanine + N-Acetyl-D-glucosamine(anhydrous)N-Acetylmuramic acid  (periplasm)
   Genes: WP_080504529.1

5. Tetrapeptide (LalaDgluMdapDala) transport via ABC system (periplasm)
   ATP [cytosol] + H2O [cytosol] + L-alanine-D-glutamate-meso-2,6-diaminoheptanedioate-D-alanine [periplasm] -> L-alanine-D-glutamate-meso-2,6-diaminoheptanedioate-D-alanine [cytosol] + ADP [cytosol] + H+ [cytosol] + Phosphate [cytosol]

6. Tetrapeptide L,D-carboxypeptidase
   L-alanine-D-glutamate-meso-2,6-diaminoheptanedioate-D-alanine + H2O -> L-alanine-D-glutamate-meso-2,6-diaminoheptanedioate + D-Alanine  (cytosol)

7. UDP-N-acetylmuramate:L-alanyl-gamma-D-glutamyl-meso-diaminopimelate ligase
   L-alanine-D-glutamate-meso-2,6-diaminoheptanedioate + ATP + UDP-N-acetylmuramate -> ADP + H+ + Phosphate + UDP-N-acetylmuramoyl-L-alanyl-D-gamma-glutamyl-meso-2,6-diaminopimelate  (cytosol)

8. GlcNAc-anhMurNAc transport in via proton symport (periplasm)
   N-Acetyl-D-glucosamine(anhydrous)N-Acetylmuramic acid [periplasm] + H+ [periplasm] -> N-Acetyl-D-glucosamine(anhydrous)N-Acetylmuramic acid [cytosol] + H+ [cytosol]
   Genes: WP_050748473.1

9. N-Acetyl-D-glucosamine(anhydrous)N-Acetylmuramyl beta -1,4-N-acetylglucosaminidase
   N-Acetyl-D-glucosamine(anhydrous)N-Acetylmuramic acid + H2O -> N-Acetyl-D-glucosamine + 1,6-anhydrous-N-Acetylmuramate  (cytosol)
   Genes: WP_011631965.1

10. N-acetylglucosamine kinase, EC 2.7.1.59
   N-Acetyl-D-glucosamine + ATP -> N-Acetyl-D-glucosamine 6-phosphate + ADP + H+  (cytosol)

11. 1,6-anhydrous-N-Acetylmuramate kinase
   1,6-anhydrous-N-Acetylmuramate + ATP + H2O -> N-acetylmuramate 6-phosphate + ADP + H+  (cytosol)
   Genes: WP_011632646.1

12. GlcNAc-anhMurNAc tetrapeptide transport in via proton symport (periplasm)
   N-Acetyl-D-glucosamine(anhydrous)N-Acetylmuramyl-tetrapeptide [periplasm] + H+ [periplasm] -> N-Acetyl-D-glucosamine(anhydrous)N-Acetylmuramyl-tetrapeptide [cytosol] + H+ [cytosol]
   Genes: WP_050748473.1

13. N-Acetyl-D-glucosamine(anhydrous)N-Acetylmuramyl-tetrapeptide amidase
   N-Acetyl-D-glucosamine(anhydrous)N-Acetylmuramyl-tetrapeptide + H2O -> L-alanine-D-glutamate-meso-2,6-diaminoheptanedioate-D-alanine + N-Acetyl-D-glucosamine(anhydrous)N-Acetylmuramic acid  (cytosol)
   Genes: WP_011631148.1

14. N-Acetyl-D-glucosamine(anhydrous)N-Acetylmuramyl-tetrapeptide beta -1,4-N-acetylglucosaminidase
   N-Acetyl-D-glucosamine(anhydrous)N-Acetylmuramyl-tetrapeptide + H2O -> N-Acetyl-D-glucosamine + 1,6-anhydrous-N-Acetylmuramyl-tetrapeptide  (cytosol)
   Genes: WP_011631965.1

15. Anhydrous-N-Acetylmuramyl-tetrapeptide amidase
   1,6-anhydrous-N-Acetylmuramyl-tetrapeptide + H2O -> L-alanine-D-glutamate-meso-2,6-diaminoheptanedioate-D-alanine + 1,6-anhydrous-N-Acetylmuramate  (cytosol)
   Genes: WP_011631148.1

16. Murein D,D-endopeptidase (murein4px4p) (periplasm)
   H2O + Two disacharide linked murein units, tetrapeptide corsslinked tetrapeptide (A2pm->D-ala) (middle of chain) -> Two linked disacharide tetrapeptide murein units (uncrosslinked, middle of chain)  (periplasm)
   Genes: WP_011632151.1

17. Murein lytic transglycosylase (murein4p4p) (periplasm)
   Two linked disacharide tetrapeptide murein units (uncrosslinked, middle of chain) -> 2 N-Acetyl-D-glucosamine(anhydrous)N-Acetylmuramyl-tetrapeptide  (periplasm)
   Genes: WP_011631777.1 or WP_011632551.1 or WP_011633033.1 or WP_025318982.1 or WP_050748462.1 or WP_096912886.1

18. Murein L,D-endopeptidase (murein5px3p) (periplasm)
   H2O + Two disacharide linked murein units, pentapeptide corsslinked tripeptide (A2pm->A2pm) (middle of chain) -> Two linked disacharide pentapeptide and tripeptide murein units (uncrosslinked, middle of chain)  (periplasm)
   Genes: WP_011632721.1 or WP_011632954.1 or WP_080504494.1

19. Murein lytic transglycosylase (murein4p3p) (periplasm)
   Two linked disacharide tetrapeptide and tripeptide murein units (uncrosslinked, middle of chain) -> N-Acetyl-D-glucosamine(anhydrous)N-Acetylmuramyl-tripeptide + N-Acetyl-D-glucosamine(anhydrous)N-Acetylmuramyl-tetrapeptide  (periplasm)
   Genes: WP_011631777.1 or WP_011632551.1 or WP_011633033.1 or WP_025318982.1 or WP_050748462.1 or WP_096912886.1

20. GlcNAc-anhMurNAc tripeptide transport in via proton symport (periplasm)
   N-Acetyl-D-glucosamine(anhydrous)N-Acetylmuramyl-tripeptide [periplasm] + H+ [periplasm] -> N-Acetyl-D-glucosamine(anhydrous)N-Acetylmuramyl-tripeptide [cytosol] + H+ [cytosol]
   Genes: WP_050748473.1

21. N-Acetyl-D-glucosamine(anhydrous)N-Acetylmuramyl-tripeptide amidase
   N-Acetyl-D-glucosamine(anhydrous)N-Acetylmuramyl-tripeptide + H2O -> L-alanine-D-glutamate-meso-2,6-diaminoheptanedioate + N-Acetyl-D-glucosamine(anhydrous)N-Acetylmuramic acid  (cytosol)
   Genes: WP_011631148.1

22. N-Acetyl-D-glucosamine(anhydrous)N-Acetylmuramyl-tripeptide beta -1,4-N-acetylglucosaminidase
   N-Acetyl-D-glucosamine(anhydrous)N-Acetylmuramyl-tripeptide + H2O -> N-Acetyl-D-glucosamine + 1,6-anhydrous-N-Acetylmuramyl-tripeptide  (cytosol)
   Genes: WP_011631965.1

23. Anhydrous-N-Acetylmuramyl-tripeptide amidase
   1,6-anhydrous-N-Acetylmuramyl-tripeptide + H2O -> L-alanine-D-glutamate-meso-2,6-diaminoheptanedioate + 1,6-anhydrous-N-Acetylmuramate  (cytosol)
   Genes: WP_011631148.1

24. Murein lytic transglycosylase (murein3p3p) (periplasm)
   Two linked disacharide tripeptide murein units (uncrosslinked, middle of chain) -> 2 N-Acetyl-D-glucosamine(anhydrous)N-Acetylmuramyl-tripeptide  (periplasm)
   Genes: WP_011631777.1 or WP_011632551.1 or WP_011633033.1 or WP_025318982.1 or WP_050748462.1 or WP_096912886.1

Genes: WP_011631148.1, WP_011631965.1, WP_050748473.1, WP_080504529.1, WP_011632646.1, WP_011632151.1, WP_011632721.1, WP_011632954.1, WP_080504494.1, WP_011631777.1, WP_011632551.1, WP_011633033.1, WP_025318982.1, WP_050748462.1, WP_096912886.1